Pathway: O-Antigen nucleotide sugar biosynthesis - Corynebacterium atypicum
KEGG pathway cax00541
Organism: Corynebacterium atypicum (Prokaryotes > Bacteria > Actinomycetota > Corynebacterium)
Derived from the reference map by orthology, which does not show that the pathway is active here.
Class: Metabolism > Glycan biosynthesis and metabolism

The O-antigen is a repetitive glycan polymer with a repeat unit of two to six sugar residues, and comprises the outermost and immunogenic domain of the lipopolysaccharide (map00540). Most of the sugar residues are derived from nucleotide sugars and the genes for their biosynthesis seem to be well conserved among Gram-negative bacterial species. They include UDP-sugars synthesized from Glc-1P via UDP-Glc or from GlcNAc-1P via UDP-GlcNAc, GDP-sugars synthesized from Fru-6P via GDP-Man, and dTDP-sugars and CDP-sugars synthesized from Glc-1P via dTDP-Glc and CDP-Glc, respectively. CMP-sugars are also synthesized from UDP-GlcNAc. The O-antigen nucleotide sugar biosynthesis genes often form gene clusters with glycosyltransferase genes and other processing genes such as for translocation and polymerization.

## dTDP-L-Rha biosynthesis, Glc-1P => dTDP-L-Rha (module M00793, complete in this genome)
1) D-Glucose 1-phosphate => dTDP-glucose. dTTP + D-Glucose 1-phosphate <=> Diphosphate + dTDP-glucose (R02328, EC 2.7.7.24). Catalysed by glucose-1-phosphate thymidylyltransferase: CATYP_01725.
2) dTDP-glucose => dTDP-4-oxo-6-deoxy-D-glucose. dTDP-glucose <=> dTDP-4-oxo-6-deoxy-D-glucose + H2O (R06513, EC 4.2.1.46). Catalysed by dTDP-glucose 4,6-dehydratase: CATYP_01715.
3) dTDP-4-oxo-6-deoxy-D-glucose <=> dTDP-4-dehydro-beta-L-rhamnose (R06514, EC 5.1.3.13). Catalysed by dTDP-4-dehydrorhamnose 3,5-epimerase: CATYP_01720.
4) dTDP-4-dehydro-beta-L-rhamnose => dTDP-L-rhamnose. dTDP-L-rhamnose + NADP+ <=> dTDP-4-dehydro-beta-L-rhamnose + NADPH + H+ (R02777, EC 1.1.1.133). Catalysed by dTDP-4-dehydrorhamnose reductase: CATYP_02700.

## Further reactions
* UDP-glucose => UDP-glucuronate. UDP-glucose + H2O + 2 NAD+ <=> UDP-glucuronate + 2 NADH + 2 H+ (R00286, EC 1.1.1.22). Catalysed by UDPglucose 6-dehydrogenase: CATYP_09330.
* D-Mannose 1-phosphate <=> GDP-mannose. GTP + D-Mannose 1-phosphate <=> Diphosphate + GDP-mannose (R00885, EC 2.7.7.13). Catalysed by mannose-1-phosphate guanylyltransferase: CATYP_02710.
* D-Glucose 1-phosphate <=> UDP-glucose. UTP + D-Glucose 1-phosphate <=> Diphosphate + UDP-glucose (R00289, EC 2.7.7.9). Catalysed by UTP--glucose-1-phosphate uridylyltransferase: CATYP_03345.

## Compounds on the reference map, across all species
UDP-glucose; UDP-N-acetyl-alpha-D-glucosamine; UDP-alpha-D-galactose; D-Fructose 6-phosphate; GDP-mannose; D-Glucose 1-phosphate; CMP-N-acetylneuraminate; UDP-glucuronate; UDP-N-acetyl-D-galactosamine; N-Acetylneuraminate; D-Mannose 6-phosphate; GDP-L-fucose; CDP-glucose; UDP-D-galacturonate; D-Mannose 1-phosphate; N-Acetyl-D-mannosamine; dTDP-4-dehydro-beta-L-rhamnose; dTDP-glucose; UDP-N-acetyl-D-mannosamine; CDP-4-dehydro-6-deoxy-D-glucose; GDP-4-dehydro-6-deoxy-D-mannose; CDP-abequose; UDP-L-iduronate; GDP-6-deoxy-D-talose; GDP-6-deoxy-D-mannose; dTDP-6-deoxy-beta-L-talose; dTDP-L-rhamnose; CDP-3,6-dideoxy-D-glucose; CDP-3,6-dideoxy-D-mannose; UDP-alpha-D-galactofuranose; dTDP-4-amino-4,6-dideoxy-D-glucose; CDP-4-dehydro-3,6-dideoxy-D-glucose; dTDP-4-amino-4,6-dideoxy-D-galactose; N-Acetyl-alpha-D-glucosamine 1-phosphate; UDP-N-acetyl-2-amino-2-deoxy-D-glucuronate; UDP-2-acetamido-4-dehydro-2,6-dideoxyglucose; UDP-2-acetamido-4-amino-2,4,6-trideoxy-alpha-D-glucose; dTDP-4-acetamido-4,6-dideoxy-D-glucose; UDP-N-acetyl-D-mannosaminouronate; dTDP-D-fucose; dTDP-4-oxo-6-deoxy-D-glucose; dTDP-3-oxo-6-deoxy-D-glucose; dTDP-3-amino-3,6-dideoxy-D-glucose; UDP-N-acetyl-D-galactosaminuronic acid; CDP-4-dehydro-3,6-dideoxy-D-glucose epimer; CDP-ascarylose; UDP-2,3-diacetamido-2,3-dideoxy-alpha-D-glucuronate; UDP-2,3-diacetamido-2,3-dideoxy-alpha-D-mannuronate; UDP-2-acetamido-2,6-dideoxy-beta-L-arabino-hexos-4-ulose; dTDP-3-amino-3,6-dideoxy-alpha-D-galactopyranose; dTDP-3-dehydro-6-deoxy-alpha-D-galactopyranose; UDP-4-amino-4,6-dideoxy-N-acetyl-beta-L-altrosamine; UDP-2,4-bis(acetamido)-2,4,6-trideoxy-beta-L-altropyranose; 2,4-Bis(acetamido)-2,4,6-trideoxy-beta-L-altropyranose; Pseudaminic acid; CMP-pseudaminic acid; dTDP-3-acetamido-3,6-dideoxy-alpha-D-galactopyranose; UDP-2-acetamido-3-amino-2,3-dideoxy-alpha-D-glucuronate; UDP-2-acetamido-2-deoxy-alpha-D-ribo-hex-3-uluronate; dTDP-4-acetamido-4,6-dideoxy-alpha-D-galactose; GDP-4-dehydro-3,6-dideoxy-alpha-D-mannose; GDP-beta-L-colitose; GDP-4-amino-4,6-dideoxy-alpha-D-mannose; GDP-4-acetamido-4,6-dideoxy-alpha-D-mannose; dTDP-alpha-D-fucofuranose; UDP-2-acetamido-2,6-dideoxy-beta-L-talose; UDP-2-acetamido-2,6-dideoxy-beta-L-lyxo-4-hexulose; UDP-N-acetyl-beta-L-fucosamine; UDP-2-acetamido-2-deoxy-alpha-D-galacturonamide; UDP-2,3-dideoxy-2-acetamido-3-acetamidino-alpha-D-mannuronic acid; UDP-2-acetamido-4-(D-alanylamino)-2,4,6-trideoxy-alpha-D-glucopyranose; UDP-2-acetamido-4-(D-alanylamino)-2,4,6-trideoxy-alpha-D-mannopyranose; 2-Acetamido-4-(D-alanylamino)-2,4,6-trideoxy-D-mannopyranose; 5-N-Acetyl-7-N-(D-alanyl)-legionaminic acid; CMP-5-N-acetyl-7-N-(D-alanyl)-legionaminic acid; UDP-2,4-diacetamido-2,4,6-trideoxy-beta-L-idose; UDP-2,4-diacetamido-2,4,6-trideoxy-beta-L-gulose; 2,4-Diacetamido-2,4,6-trideoxy-beta-L-gulose; 5,7-Diacetamido-3,5,7,9-tetradeoxy-L-glycero-D-galacto-non-2-ulosonic acid; CMP-5,7-diacetamido-3,5,7,9-tetradeoxy-L-glycero-D-galacto-non-2-ulosonic acid; dTDP-3-acetamido-3,6-dideoxy-alpha-D-glucose; UDP-2-acetamido-2,6-dideoxy-beta-L-mannose; UDP-2-acetamido-2,6-dideoxy-beta-L-glucose; UDP-2-acetamido-2,6-dideoxy-alpha-D-galactose; UDP-2-acetamido-2,6-dideoxy-alpha-D-glucose; UDP-2,6-dideoxy-2-acetamidino-beta-L-galactose; UDP-4-amino-4,6-dideoxy-N-acetyl-beta-L-idosamine; GDP-N-formyl-alpha-D-perosamine; UDP-2-acetamido-4-amino-2,4,6-trideoxy-D-galactose; UDP-2-acetamido-2-deoxy-L-altruronic acid

## Modules complete in this genome
* dTDP-L-Rha biosynthesis, Glc-1P => dTDP-L-Rha (M00793)

## Related pathways
* Amino sugar and nucleotide sugar metabolism
